Target: Adnp
Organism: Rattus norvegicus (translated from human by orthology)
Evidence: text mining, prediction, high-throughput screens or automatic expansion of pathway diagrams; not curated as such by hand
Identifier: Q9JKL8
Protein name: Activity-dependent neuroprotector homeobox protein

Text-mined or predicted regulation:
Transcription factors without a cited paper, each regulates transcription of Adnp: A0A8I5ZMQ8 [ARACNe-GTEx, ENCODE-proximal, PAZAR, DoRothEA confidence D]; A0A8I6AE94, Atf2, E2f5, Etv1, Nfatc1, Tcf7 [ReMap, DoRothEA confidence D]; E2f4, Egr1, Ets1, Fos, Foxa1, Foxp1, Gata2, Hnf4a, Mitf, Tfap2c [PAZAR, DoRothEA confidence D]; Znf740 [ARACNe-GTEx, ReMap, DoRothEA confidence C]